23S rRNA modification in Actinacidiphila bryophytorum DS3

Genome GCF_024927965.1 (Actinomycetota); 2 of 12 orthologous groups present.

- RlmN, 23S rRNA A2503 and tRNA A37 adenine C2-methylase RlmN (COG0820; EC 2.1.1.192): NYE86_RS26610 (WP_259441186.1, 368 aa)
- RluA, 23S rRNA- or tRNA-specific pseudouridine synthase RluA (COG0564; EC 5.4.99.28;EC 5.4.99.29): NYE86_RS04200 (WP_259437559.1, 314 aa), NYE86_RS09535 (WP_259438387.1, 313 aa)
Not found in this genome: RlmE (COG0293), RlmF (COG3129), RlmH (COG1576), RlmJ (COG2961), RlmK (COG1092), RlmL (COG0116), RlmM (COG2933), RlhA (COG0826), MrnC (COG1939), YhaM (COG3481)
